Organism: Anthoceros agrestis
Source: MapMan bin assignment (PLAZA 5.0)

Genes assigned to this bin (1):
- AagrBONN_evm.TU.Sc2ySwM_228.2848

MapMan bin: Solute transport > carrier-mediated transport > MFS superfamily > SP family > monosaccharide transporter (ERD6)
Identifier: 24.2.2.1.5
Parent bin: Solute transport > carrier-mediated transport > MFS superfamily > SP family
